Organism: Canis lupus familiaris

Receptors in cell-cell communication lists:
MCHR1: listed by ConnectomeDB2025; inferred from the human pair; PMID 10421367, 10421368, 11375253, 11478907, 11839762
MCHR2: listed by ConnectomeDB2025; inferred from the human pair; PMID 11274220, 11404457, 11416225, 11478907, 11839762

Ligand: PMCH
Protein name: Pro-MCH